Organism: Blastococcus aggregatus. Proteins placed by automatic annotation (unreviewed entries).

Sub-pathway: sirohydrochlorin from precorrin-2
Step 1 of 1: precorrin-2 dehydrogenase (EC 1.3.1.76). Genes: SAMN05660748_0871 (A0A285V0C0)
  precorrin-2 + NAD(+) = sirohydrochlorin + NADH + 2 H(+) [RHEA:15613]

Pathway: siroheme biosynthesis (porphyrin-containing compound metabolism) in Blastococcus aggregatus.
